Pathway: Amino sugar and nucleotide sugar metabolism - Salinicoccus sp. HZC-1
KEGG pathway sahz00520
Organism: Salinicoccus sp. HZC-1 (Prokaryotes > Bacteria > Bacilli > Salinicoccus)
The steps and any description are KEGG's general ones. This genome's genes are matched to them by orthology.
Only part of this genome's gene assignments is listed here.
Class: Metabolism > Glycan biosynthesis and metabolism

## UDP-GlcNAc biosynthesis, prokaryotes, Fru-6P => UDP-GlcNAc (module M00909, complete in this genome)
Step 1: D-Fructose 6-phosphate => D-Glucosamine 6-phosphate. L-Glutamine + D-Fructose 6-phosphate <=> L-Glutamate + D-Glucosamine 6-phosphate (R00768, EC 2.6.1.16). Catalysed by glutamine---fructose-6-phosphate transaminase (isomerizing): glmS (ACKRAT_01640).
Step 2: D-Glucosamine 6-phosphate <=> alpha-D-Glucosamine 1-phosphate. Reaction R02060.
Step 3: alpha-D-Glucosamine 1-phosphate => N-Acetyl-alpha-D-glucosamine 1-phosphate. Acetyl-CoA + alpha-D-Glucosamine 1-phosphate <=> CoA + N-Acetyl-alpha-D-glucosamine 1-phosphate (R05332, EC 2.3.1.157). Catalysed by bifunctional UDP-N-acetylglucosamine pyrophosphorylase / glucosamine-1-phosphate N-acetyltransferase: glmU (ACKRAT_14085).
Step 4: N-Acetyl-alpha-D-glucosamine 1-phosphate => UDP-N-acetyl-alpha-D-glucosamine. UTP + N-Acetyl-alpha-D-glucosamine 1-phosphate <=> Diphosphate + UDP-N-acetyl-alpha-D-glucosamine (R00416, EC 2.7.7.23). Catalysed by bifunctional UDP-N-acetylglucosamine pyrophosphorylase / glucosamine-1-phosphate N-acetyltransferase: glmU.

## Further reactions
  D-Glucose 1-phosphate <=> UDP-glucose. UTP + D-Glucose 1-phosphate <=> Diphosphate + UDP-glucose (R00289, EC 2.7.7.9). Catalysed by UTP--glucose-1-phosphate uridylyltransferase: galU (ACKRAT_03230).
  UDP-N-acetyl-alpha-D-glucosamine <=> UDP-N-acetyl-D-mannosamine (R00420, EC 5.1.3.14). Catalysed by UDP-N-acetylglucosamine 2-epimerase (non-hydrolysing): wecB (ACKRAT_12130).
  N-Acetyl-D-glucosamine 6-phosphate => D-Glucosamine 6-phosphate. N-Acetyl-D-glucosamine 6-phosphate + H2O <=> D-Glucosamine 6-phosphate + Acetate (R02059, EC 3.5.1.25). Catalysed by N-acetylglucosamine-6-phosphate deacetylase: nagA (ACKRAT_10595).
  N-Acetylmuramic acid 6-phosphate <=> N-Acetyl-D-glucosamine 6-phosphate. (R)-Lactate + N-Acetyl-D-glucosamine 6-phosphate <=> N-Acetylmuramic acid 6-phosphate + H2O (R08555, EC 4.2.1.126). Catalysed by N-acetylmuramic acid 6-phosphate etherase: murQ (ACKRAT_12750).
  alpha-D-Glucose 6-phosphate <=> beta-D-Fructose 6-phosphate (R02740, EC 5.3.1.9). Catalysed by glucose-6-phosphate isomerase: ACKRAT_02900.
  alpha-D-Glucose 6-phosphate <=> D-Fructose 6-phosphate (R13199, EC 5.3.1.9). Catalysed by glucose-6-phosphate isomerase: ACKRAT_02900.
  D-Glucose => alpha-D-Glucose 6-phosphate. Protein N(pi)-phospho-L-histidine + D-Glucose <=> Protein histidine + alpha-D-Glucose 6-phosphate (R02738, EC 2.7.1.199). Catalysed by glucose PTS system EIICBA or EIICB component: ptsG (ACKRAT_12605).

## Modules complete in this genome
  UDP-Glc biosynthesis, Glc => UDP-Glc (M00549)
  UDP-GlcNAc biosynthesis, prokaryotes, Fru-6P => UDP-GlcNAc (M00909)
  UDP-MurNAc biosynthesis, Fru-6P => UDP-MurNAc (M00995)
